Tryptophan metabolism in Caldicellulosiruptor kristjanssonii (strain ATCC 700853 / DSM 12137 / I77R1B)
Subsystem of Path2Models BMID000000140895, a genome-scale metabolic model of Caldicellulosiruptor kristjanssonii (strain ATCC 700853 / DSM 12137 / I77R1B). It holds 6 reactions and 3 genes.
The model assigns no subsystems; reactions are grouped by the KEGG pathway of their KEGG reaction, so a group may be only a fragment of its pathway. Arrows are two-way because the pipeline did not curate directions.

1. N-Formylanthranilate amidohydrolase, EC 3.5.1.9
   H2O + N-formylanthranilate <-> H(+) + anthranilate + formate  (intracellular)
   Genes: Calkr_2020

2. N-Formyl-L-kynurenine amidohydrolase, EC 3.5.1.9
   H(+) + L-kynurenine zwitterion + formate <-> N-formyl-L-kynurenine zwitterion + H2O  (intracellular)
   Genes: Calkr_2020

3. Aryl-formylamine amidohydrolase, EC 3.5.1.9
   H2O + 5-hydroxy-N-formylkynurenine <-> H(+) + 5-hydroxy-L-kynurenine + formate  (intracellular)
   Genes: Calkr_2020

4. R04293
   H2O + quinolinate(2-) <-> cis,cis-2-amino-3-(3-oxoprop-1-enyl)but-2-enedioate  (intracellular)

5. Indole-3-acetamide amidohydrolase, EC 3.5.1.4
   H2O + indole-3-acetamide <-> NH4(+) + indole-3-acetate  (intracellular)
   Genes: MetaCyc_GI3P_1997_MONOMER

6. 3-Indoleacetonitrile aminohydrolase, EC 3.5.5.1
   H(+) + indole-3-acetonitrile + 2 H2O <-> H(+) + NH4(+) + indole-3-acetate  (intracellular)
   Genes: MetaCyc_GI3P_603_MONOMER

Genes: Calkr_2020, MetaCyc_GI3P_1997_MONOMER, MetaCyc_GI3P_603_MONOMER